Nitrogen metabolism in Bipolaris victoriae FI3

Class: Energy metabolism. Proteins placed by automatic annotation (unreviewed entries).

Member: glutamate synthase (NADH) (EC 1.4.1.14). Genes: COCVIDRAFT_25413 (W7EDL0)
  2 L-glutamate + NAD(+) = L-glutamine + 2-oxoglutarate + NADH + H(+) [RHEA:13753]
